Carbon fixation in photosynthetic organisms - Sporomusa termitida
KEGG pathway sted00710
Organism: Sporomusa termitida (Prokaryotes > Bacteria > other Bacillota > Sporomusa)
Derived from the reference map by orthology, which does not show that the pathway is active here.
Class: Metabolism > Energy metabolism

[Reductive pentose phosphate cycle (Calvin cycle) (module M00165, partly present)]
1) CO2 + D-Ribulose 1,5-bisphosphate => 3-Phospho-D-glycerate. Reaction R00024. No gene is listed for this step.
2) 3-Phospho-D-glycerate => 3-Phospho-D-glyceroyl phosphate. ATP + 3-Phospho-D-glycerate <=> ADP + 3-Phospho-D-glyceroyl phosphate (R01512, EC 2.7.2.3). Catalysed by phosphoglycerate kinase: pgk (SPTER_33080).
3) 3-Phospho-D-glyceroyl phosphate => D-Glyceraldehyde 3-phosphate. D-Glyceraldehyde 3-phosphate + Orthophosphate + NAD+ <=> 3-Phospho-D-glyceroyl phosphate + NADH + H+ (R01061, EC 1.2.1.12). Catalysed by glyceraldehyde 3-phosphate dehydrogenase (phosphorylating): gap (SPTER_33090).
4) D-Glyceraldehyde 3-phosphate <=> Glycerone phosphate (R01015, EC 5.3.1.1). Catalysed by triosephosphate isomerase (TIM): tpiA (SPTER_33070).
5) D-Glyceraldehyde 3-phosphate + Glycerone phosphate => D-Fructose 1,6-bisphosphate. D-Fructose 1,6-bisphosphate <=> Glycerone phosphate + D-Glyceraldehyde 3-phosphate (R01068, EC 4.1.2.13). Catalysed by fructose-bisphosphate aldolase, class II: fbaA (SPTER_22270), fba (SPTER_24790), gatY (SPTER_40650).
6) D-Fructose 1,6-bisphosphate => D-Fructose 6-phosphate. D-Fructose 1,6-bisphosphate + H2O <=> D-Fructose 6-phosphate + Orthophosphate (R00762, EC 3.1.3.11). Catalysed by fructose-1,6-bisphosphatase II: glpX (SPTER_48140).
7) D-Fructose 6-phosphate + D-Glyceraldehyde 3-phosphate <=> D-Erythrose 4-phosphate + D-Xylulose 5-phosphate (R01067, EC 2.2.1.1). Catalysed by transketolase: SPTER_05080, dxs_1 (SPTER_05090), dxs_3 (SPTER_33400), cbbT (SPTER_33410).
8) D-Erythrose 4-phosphate + Glycerone phosphate => Sedoheptulose 1,7-bisphosphate. Sedoheptulose 1,7-bisphosphate <=> Glycerone phosphate + D-Erythrose 4-phosphate (R01829, EC 4.1.2.13). Catalysed by fructose-bisphosphate aldolase, class II: fbaA, fba, gatY.
9) From the product of step 7: D-Erythrose 4-phosphate + D-Fructose 6-phosphate => Sedoheptulose 7-phosphate + D-Glyceraldehyde 3-phosphate. Sedoheptulose 7-phosphate + D-Glyceraldehyde 3-phosphate <=> D-Erythrose 4-phosphate + D-Fructose 6-phosphate (R08575, EC 2.2.1.2). Catalysed by transaldolase: tal (SPTER_48130).
10) From the product of step 8: Sedoheptulose 1,7-bisphosphate => Sedoheptulose 7-phosphate. Reaction R01845. No gene is listed for this step.
11) Sedoheptulose 7-phosphate + D-Glyceraldehyde 3-phosphate <=> D-Ribose 5-phosphate + D-Xylulose 5-phosphate (R01641, EC 2.2.1.1). Catalysed by transketolase: SPTER_05080, dxs_1, dxs_3, cbbT.
12) D-Ribose 5-phosphate <=> D-Ribulose 5-phosphate (R01056, EC 5.3.1.6). Catalysed by ribose 5-phosphate isomerase B: ywlF (SPTER_35460).
13) From the product of step 11: D-Xylulose 5-phosphate => D-Ribulose 5-phosphate. D-Ribulose 5-phosphate <=> D-Xylulose 5-phosphate (R01529, EC 5.1.3.1). Catalysed by ribulose-phosphate 3-epimerase: rpe (SPTER_19950).
14) D-Ribulose 5-phosphate => D-Ribulose 1,5-bisphosphate. Reaction R01523. No gene is listed for this step.

[Further reactions]
  Pyruvate => Phosphoenolpyruvate. ATP + Pyruvate + Orthophosphate <=> AMP + Phosphoenolpyruvate + Diphosphate (R00206, EC 2.7.9.1). Catalysed by pyruvate, orthophosphate dikinase: ppdK (SPTER_09140).
  Oxaloacetate => Phosphoenolpyruvate. ATP + Oxaloacetate <=> ADP + Phosphoenolpyruvate + CO2 (R00341, EC 4.1.1.49). Catalysed by phosphoenolpyruvate carboxykinase (ATP): pckA (SPTER_25100).
